Pentose phosphate pathway in Helicobacter fennelliae MRY12-0050

Class: Carbohydrate degradation. Proteins placed by automatic annotation (unreviewed entries).

Sub-pathway: D-glyceraldehyde 3-phosphate and beta-D-fructose 6-phosphate from D-ribose 5-phosphate and D-xylulose 5-phosphate (non-oxidative stage)
Step 2 of 3: transaldolase (EC 2.2.1.2). Genes: tal (HFN_0275, T1CQX0)
  D-sedoheptulose 7-phosphate + D-glyceraldehyde 3-phosphate = D-erythrose 4-phosphate + beta-D-fructose 6-phosphate [RHEA:17053]
